# Starch and sucrose metabolism - Limosilactobacillus frumenti
KEGG pathway lfn00500
Organism: Limosilactobacillus frumenti (Prokaryotes > Bacteria > Bacilli > Limosilactobacillus)
Projected from a reference pathway through KEGG orthologs, so not all of it need apply to this organism.
Class: Metabolism > Carbohydrate metabolism

[Reactions]
D-Glucose 1-phosphate => UDP-glucose. UTP + D-Glucose 1-phosphate <=> Diphosphate + UDP-glucose (R00289, EC 2.7.7.9). Catalysed by UTP--glucose-1-phosphate uridylyltransferase: galU (LF145_01945).
D-Glucose 1-phosphate <=> D-Glucose 6-phosphate (R08639, EC 5.4.2.2). Catalysed by phosphoglucomutase: LF145_01955.
D-Glucose => D-Glucose 6-phosphate. ATP + D-Glucose <=> ADP + D-Glucose 6-phosphate (R00299, EC 2.7.1.2). Catalysed by glucokinase: LF145_05475.
beta-D-Glucose 1-phosphate <=> D-Glucose 6-phosphate (R11310, EC 5.4.2.6). Catalysed by beta-phosphoglucomutase: pgmB (LF145_00220).
D-Glucose 6-phosphate <=> D-Fructose 6-phosphate (R00771, EC 5.3.1.9). Catalysed by glucose-6-phosphate isomerase: LF145_00930, LF145_02160.
Cellobiose => 6-Phospho-beta-D-glucosyl-(1,4)-D-glucose. Protein N(pi)-phospho-L-histidine + Cellobiose <=> Protein histidine + 6-Phospho-beta-D-glucosyl-(1,4)-D-glucose (R11172, EC 2.7.1.205). Catalysed by cellobiose PTS system EIIC component: LF145_01225.
Maltose => D-Glucose + beta-D-Glucose 1-phosphate. Maltose + Orthophosphate <=> D-Glucose + beta-D-Glucose 1-phosphate (R01555, EC 2.4.1.8). Catalysed by maltose phosphorylase: LF145_00215.
D-Fructose => D-Fructose 6-phosphate. ATP + D-Fructose <=> ADP + D-Fructose 6-phosphate (R00760, EC 2.7.1.4). Catalysed by fructokinase: LF145_00935.
Sucrose <=> D-Fructose + D-Glucose 1-phosphate. Sucrose + Orthophosphate <=> D-Fructose + D-Glucose 1-phosphate (R00803, EC 2.4.1.7). Catalysed by sucrose phosphorylase: gtfA (LF145_07390).
Sucrose => (2,1-beta-D-Fructosyl)n + D-Glucose. Sucrose + (2,1-beta-D-Fructosyl)n <=> D-Glucose + (2,1-beta-D-Fructosyl)n (R04194, EC 2.4.1.9). Catalysed by inulosucrase: LF145_04645.
